Organism: Trochodendron aralioides
Source: MapMan bin assignment (PLAZA 5.0)

Genes assigned to this bin (26):
TAR369G0782, TAR371G0387, TAR371G0452, TAR371G0724, TAR371G0981, TAR371G1161, TAR374G0006, TAR374G0430, TAR374G0952, TAR374G0992, TAR374G1077, TAR383G0461, TAR383G0520, TAR383G0574, TAR623G0243, TAR623G1196, TAR624G0686, TAR625G0797, TAR625G1046, TAR625G1085, TAR626G0417, TAR626G1152, TAR629G2264, TAR629G2304, TAR629G2650,
TAR636G2645

MapMan bin: Solute transport > channels > VIC superfamily > cyclic nucleotide-gated cation channel (CNGC)
Identifier: 24.3.2.4
Parent bin: Solute transport > channels > VIC superfamily
